MapMan bin: Solute transport > channels > AMT family > ammonium transporter (AMT1)
Species: Brachypodium distachyon
Database: MapMan bin assignment (PLAZA 5.0)
Identifier: 24.3.4.1
Parent bin: Solute transport > channels > AMT family

Genes assigned to this bin (2):
- LOC100835289 (ammonium transporter 1 member 1)
- LOC100840330 (ammonium transporter 1 member 2)
